Pathway: Streptomycin biosynthesis - Mycobacterium lentiflavum
KEGG pathway mlw00521
Organism: Mycobacterium lentiflavum (Prokaryotes > Bacteria > Actinomycetota > Mycobacterium)
The steps and any description are KEGG's general ones. This genome's genes are matched to them by orthology.
Class: Metabolism > Biosynthesis of other secondary metabolites

Streptomycin is an aminocyclitol-aminoglycoside antibiotic produced by Streptomyces griseus. Streptomycin consists of aminocyclitol (streptidine), 6-deoxyhexose (streptose), and N-methyl-L-glucosamine moieties, which are formed by independent biosynthetic pathways. All of the moieties are derived from D-glucose. The streptidine moiety is synthesized via myo-inositol, which is then oxidized at C-1 and transaminated to give scyllo-inosamine. After phosphorylation, the compound is transamidinated by arginine. The same procedure is repeated at the C-3 position. The streptose moiety is made from D-glucose via a dTDP-glucose pathway. The exact biosynthetic route for the N-methyl-L-glucosamine moiety is unknown, though the biosynthetic gene cluster have been proposed.

[dTDP-L-Rha biosynthesis, Glc-1P => dTDP-L-Rha (module M00793, complete in this genome)]
(1) D-Glucose 1-phosphate => dTDP-glucose. dTTP + D-Glucose 1-phosphate <=> Diphosphate + dTDP-glucose (R02328, EC 2.7.7.24). Catalysed by glucose-1-phosphate thymidylyltransferase: rfbA (MJO58_02870).
(2) dTDP-glucose => dTDP-4-oxo-6-deoxy-D-glucose. dTDP-glucose <=> dTDP-4-oxo-6-deoxy-D-glucose + H2O (R06513, EC 4.2.1.46). Catalysed by dTDP-glucose 4,6-dehydratase: rfbB (MJO58_05135), MJO58_11750.
(3) dTDP-4-oxo-6-deoxy-D-glucose <=> dTDP-4-dehydro-beta-L-rhamnose (R06514, EC 5.1.3.13). Catalysed by dTDP-4-dehydrorhamnose 3,5-epimerase: rfbC (MJO58_05130), MJO58_11605, MJO58_21895.
(4) dTDP-4-dehydro-beta-L-rhamnose => dTDP-L-rhamnose. dTDP-L-rhamnose + NADP+ <=> dTDP-4-dehydro-beta-L-rhamnose + NADPH + H+ (R02777, EC 1.1.1.133). Catalysed by dTDP-4-dehydrorhamnose reductase: rfbD (MJO58_06190).

[Further reactions]
  D-Glucose 1-phosphate <=> D-Glucose 6-phosphate (R08639, EC 5.4.2.2). Catalysed by phosphoglucomutase: pgm (MJO58_07540).
  D-Glucose 6-phosphate <=> 1D-myo-Inositol 3-phosphate (R07324, EC 5.5.1.4). Catalysed by myo-inositol-1-phosphate synthase: MJO58_00405.
  1D-myo-Inositol 3-phosphate => myo-Inositol. 1D-myo-Inositol 3-phosphate + H2O <=> myo-Inositol + Orthophosphate (R01187, EC 3.1.3.25). Catalysed by myo-inositol-1(or 4)-monophosphatase: MJO58_09915, MJO58_12000.
  D-Glucose => D-Glucose 6-phosphate. ATP + D-Glucose <=> ADP + D-Glucose 6-phosphate (R00299, EC 2.7.1.2). Catalysed by glucokinase: MJO58_04530.

[Compounds on the reference map, across all species]
D-Glucose; D-Glucose 6-phosphate; D-Glucose 1-phosphate; myo-Inositol; Streptomycin; dTDP-4-dehydro-beta-L-rhamnose; 2,4,6/3,5-Pentahydroxycyclohexanone; dTDP-glucose; Streptidine 6-phosphate; Streptomycin 6-phosphate; 1-Amino-1-deoxy-scyllo-inositol; Dihydrostreptomycin 6-phosphate; 1-Amino-1-deoxy-scyllo-inositol 4-phosphate; 1-Guanidino-1-deoxy-scyllo-inositol 4-phosphate; 1D-1-Guanidino-3-amino-1,3-dideoxy-scyllo-inositol; dTDP-L-rhamnose; dTDP-L-dihydrostreptose; 1D-myo-Inositol 3-phosphate; 1-Guanidino-1-deoxy-scyllo-inositol; 1D-1-Guanidino-1-deoxy-3-dehydro-scyllo-inositol; O-(1->4)-alpha-L-Dihydrostreptosyl-streptidine 6-phosphate; NDP-N-methyl-L-glucosamine; N1-Amidinostreptamine 6-phosphate; dTDP-4-oxo-6-deoxy-D-glucose

[Modules complete in this genome]
  dTDP-L-Rha biosynthesis, Glc-1P => dTDP-L-Rha (M00793)

[Related pathways]
  Polyketide sugar unit biosynthesis
